AGORA2 Phascolarctobacterium faecium DSM 14760: Methionine and cysteine metabolism
Organism: Phascolarctobacterium faecium DSM 14760
7 reactions and 8 genes.
Reactions are grouped by the subsystem they have in other AGORA2 strains.

reaction | equation | compartment | EC | gene rule | PMID
AHC: Adenosylhomocysteinase | S-Adenosyl-L-homocysteine + H2O <=> Adenosine + L-homocysteine | cytoplasm | 3.3.1.1 | C8D73_RS00455 | -
METSr: 5-MethyltetrahydrofolateL-homocysteine S-methyltransferase | 5-Methyltetrahydrofolate + L-homocysteine <=> H+ + L-methionine + 5,6,7,8-Tetrahydrofolate | cytoplasm | 2.1.1.13 | C8D73_RS10720 or C8D73_RS10725 | -
METAT: Methionine Adenosyltransferase | ATP + H2O + L-methionine => S-Adenosyl-L-methionine + phosphate + Diphosphate | cytoplasm | 2.5.1.6 | C8D73_RS00835 | -
SERATi: Serine acetyltransferase (EC 2.3.1.30) | Acetyl-CoA + L-serine => O-Acetyl-L-serine + CoA | cytoplasm | 2.3.1.30 | C8D73_RS04020 | -
CYSS: cysteine synthase | O-Acetyl-L-serine + Hydrogen sulfide => Acetate + L-cysteine + H+ | cytoplasm | 2.5.1.47 | C8D73_RS08505 | -
CYSS3r: cysteine synthase (Thiosulfate) | O-Acetyl-L-serine + Reduced thioredoxin + thiosulfate(2-) <=> Acetate + L-cysteine + H+ + Sulfite + Oxidized thioredoxin | cytoplasm | 2.5.1.47 | C8D73_RS08505 | -
r0060: L-Serine Ammonia-Lyase Ec:4.3.1.17 | L-serine => Ammonium + Pyruvate | cytoplasm | 4.3.1.17 | C8D73_RS04465 and C8D73_RS04470 | -